Organism: Marchantia polymorpha
Source: MapMan bin assignment (MapMan store resource 538)

Genes assigned to this bin (2):
- mapoly0179s0017
- mapoly0139s0013

MapMan bin: Polyamine metabolism > polyamine conjugation > polyamine N-acetyltransferase (NATA)
Identifier: 8.4.3
Parent bin: Polyamine metabolism > polyamine conjugation
